Organism: Flavobacterium aciduliphilum. Proteins placed by automatic annotation (unreviewed entries).

Other members. Genes: CLV55_11129 (A0A328YAK9)

Pathway: dimethylallyl diphosphate biosynthesis (isoprenoid biosynthesis) in Flavobacterium aciduliphilum.
